Organism: Oryza sativa ssp. japonica
Source: MapMan bin assignment (PLAZA 5.0)

Component AN3/GIF (1):
- LOC4334010 (GRF1-interacting factor 1)

Component BRD (1):
LOC4347782

Component BCL7B (1):
- LOC4346620 (uncharacterized LOC4346620)

Component GLTSCR (5):
- LOC9267337 (uncharacterized LOC9267337)
- Os12g0465800
- LOC4352186 (mediator of RNA polymerase II transcription subunit 15)
- LOC136356344 (uncharacterized LOC136356344)
- LOC107275809 (uncharacterized LOC107275809)

MapMan bin: Chromatin organisation > nucleosome remodeling > SWI/SNF chromatin remodeling complexes > BAF-type modules
Identifier: 12.4.1.2
Parent bin: Chromatin organisation > nucleosome remodeling > SWI/SNF chromatin remodeling complexes
Child terms with annotated genes: Chromatin organisation > nucleosome remodeling > SWI/SNF chromatin remodeling complexes > BAF-type modules > component AN3/GIF (1); Chromatin organisation > nucleosome remodeling > SWI/SNF chromatin remodeling complexes > BAF-type modules > component BRD (1); Chromatin organisation > nucleosome remodeling > SWI/SNF chromatin remodeling complexes > BAF-type modules > component BCL7B (1); Chromatin organisation > nucleosome remodeling > SWI/SNF chromatin remodeling complexes > BAF-type modules > component GLTSCR (5)
